7-cyano-7-deazaguanine biosynthesis in Natronosporangium hydrolyticum

Class: Purine metabolism. Proteins placed by automatic annotation (unreviewed entries).

Member: 6-carboxytetrahydropterin synthase (EC 4.1.2.50). Genes: queD (JQS43_21615, A0A895Y9T7), JQS43_13915 (A0A895YBE1)
  7,8-dihydroneopterin 3'-triphosphate + H2O = 6-carboxy-5,6,7,8-tetrahydropterin + triphosphate + acetaldehyde + 2 H(+) [RHEA:27966]
Member: 7-carboxy-7-deazaguanine synthase (EC 4.3.99.3). Genes: queE (JQS43_21620, A0A895YD47)
  6-carboxy-5,6,7,8-tetrahydropterin + H(+) = 7-carboxy-7-carbaguanine + NH4(+) [RHEA:27974]
Member: 7-cyano-7-deazaguanine synthase (EC 6.3.4.20). Genes: queC (JQS43_21625, A0A895YFB5)
  7-carboxy-7-carbaguanine + NH4(+) + 2 ATP = 7-cyano-7-carbaguanine + 2 AMP + 2 diphosphate + 2 H(+) [RHEA:27982]
